Phenylalanine, tyrosine and tryptophan biosynthesis in Ostreococcus lucimarinus (strain CCE9901)
Subsystem of Path2Models BMID000000141000, a genome-scale metabolic model of Ostreococcus lucimarinus (strain CCE9901). It holds 31 reactions and 20 genes.
The model assigns no subsystems; reactions are grouped by the KEGG pathway of their KEGG reaction, so a group may be only a fragment of its pathway. Arrows are two-way because the pipeline did not curate directions.

- 2-oxoglutarate + L-tyrosine zwitterion <-> 3-(4-hydroxyphenyl)pyruvate + L-glutamate in the intracellular. L-tyrosine:2-oxoglutarate aminotransferase (EC 2.6.1.1, 2.6.1.5, 2.6.1.57, 2.6.1.9), encoded by OSTLU_3820 or OSTLU_31597 or OSTLU_89248 or His8 [OSTLU_119523].
- H(+) + H2O + dioxygen + L-tyrosine zwitterion <-> H(+) + NH4(+) + 3-(4-hydroxyphenyl)pyruvate + hydrogen peroxide in the intracellular. L-Tyrosine:oxygen oxidoreductase (deaminating) (EC 1.4.3.2), encoded by His8 [OSTLU_119523] or OSTLU_31597 or OSTLU_3820.
- pyruvate + L-tyrosine zwitterion <-> 3-(4-hydroxyphenyl)pyruvate + L-alanine zwitterion in the intracellular. L-tyrosine:pyruvate aminotransferase (EC 2.6.1.58), encoded by His8 [OSTLU_119523] or OSTLU_31597 or OSTLU_3820.
- pyruvate + L-phenylalanine <-> keto-phenylpyruvate + L-alanine zwitterion in the intracellular. L-phenylalanine:pyruvate aminotransferase (EC 2.6.1.58), encoded by His8 [OSTLU_119523] or OSTLU_31597 or OSTLU_3820.
- 2-oxoglutarate + L-phenylalanine <-> keto-phenylpyruvate + L-glutamate in the intracellular. L-Phenylalanine:2-oxoglutarate aminotransferase (EC 2.6.1.1, 2.6.1.24, 2.6.1.42, 2.6.1.5, 2.6.1.57, 2.6.1.58, 2.6.1.60, 2.6.1.7, 2.6.1.9), encoded by His8 [OSTLU_119523] or OSTLU_3820 or OSTLU_31597 or OSTLU_89248.
- H(+) + anthranilate + pyruvate + L-glutamate <-> chorismate(2-) + L-glutamine zwitterion in the intracellular. Chorismate pyruvate-lyase (amino-accepting) (EC 4.1.3.27), encoded by TRPG [OSTLU_38312] or OSTLU_87709.
- chorismate(2-) + phosphate <-> 5-O-(1-carboxylatovinyl)-3-phosphonatoshikimate in the intracellular. 5-O-(1-Carboxyvinyl)-3-phosphoshikimate phosphate-lyase (chorismate-forming) (EC 4.2.3.5), encoded by OSTLU_29930.
- 3-phosphoshikimate + phosphoenolpyruvate <-> 5-O-(1-carboxylatovinyl)-3-phosphonatoshikimate + phosphate in the intracellular. Phosphoenolpyruvate:3-phosphoshikimate 5-O-(1-carboxyvinyl)-transferase (EC 2.5.1.19), encoded by OSTLU_43874.
- H(+) + anthranilate + H2O + pyruvate <-> NH4(+) + chorismate(2-) in the intracellular. chorismate pyruvate-lyase (amino-accepting; anthranilate-forming) (EC 4.1.3.27), encoded by TRPG [OSTLU_38312] or OSTLU_87709.
- chorismate(2-) <-> prephenate in the intracellular. Chorismate pyruvatemutase (EC 5.4.99.5), encoded by OSTLU_16515.
- H(+) + prephenate <-> CO(2) + H2O + keto-phenylpyruvate in the intracellular. prephenate hydro-lyase (decarboxylating; phenylpyruvate-forming) (EC 1.3.1.12, 4.2.1.51, 4.2.1.91), encoded by OSTLU_13638.
- H(+) + 1-(2-carboxylatophenylamino)-1-deoxy-D-ribulose 5-phosphate(3-) <-> CO(2) + H2O + (1S,2R)-1-C-(indol-3-yl)glycerol 3-phosphate(2-) in the intracellular. 1-(2-Carboxyphenylamino)-1-deoxy-D-ribulose-5-phosphate carboxy-lyase(cyclizing) (EC 4.1.1.48), encoded by OSTLU_32358.
- H2O + D-glyceraldehyde 3-phosphate + L-tryptophan zwitterion <-> L-serine + (1S,2R)-1-C-(indol-3-yl)glycerol 3-phosphate(2-) in the intracellular. L-serine hydro-lyase [adding 1-C-(indol-3-yl)glycerol 3-phosphate; L-tryptophan and glyceraldehyde-3-phosphate-forming] (EC 4.2.1.20), encoded by OSTLU_32688 or OSTLU_49484.
- indole + D-glyceraldehyde 3-phosphate <-> (1S,2R)-1-C-(indol-3-yl)glycerol 3-phosphate(2-) in the intracellular. (1S,2R)-1-C-(indol-3-yl)glycerol 3-phosphate D-glyceraldehyde-3-phosphate-lyase (EC 4.1.2.8, 4.2.1.20), encoded by OSTLU_49484.
- H2O + L-tryptophan zwitterion <-> indole + L-serine in the intracellular. L-serine hydro-lyase (adding indole; L-tryptophan-forming) (EC 4.2.1.122, 4.2.1.20), encoded by OSTLU_32688 or OSTLU_49484.
- H(+) + L-arogenate(1-) <-> CO(2) + H2O + L-phenylalanine in the intracellular. L-arogenate hydro-lyase (decarboxylating; L-phenylalanine-forming) (EC 4.2.1.51, 4.2.1.91), encoded by OSTLU_13638.
- CO(2) + NADPH + L-tyrosine zwitterion <-> NADP(+) + L-arogenate(1-) in the intracellular. L-arogenate:NADP+ oxidoreductase (EC 1.3.1.43, 1.3.1.78, 1.3.1.79), encoded by Ardh [OSTLU_119548].
- oxaloacetate + L-arogenate(1-) <-> L-aspartate(1-) + prephenate in the intracellular. L-arogenate:2-oxoglutarate aminotransferase (EC 2.6.1.57, 2.6.1.78), encoded by OSTLU_89248.
- 2-oxoglutarate + L-arogenate(1-) <-> prephenate + L-glutamate in the intracellular. L-arogenate:2-oxoglutarate aminotransferase (EC 2.6.1.79), encoded by OSTLU_89248.
- NADH(2-) + CO(2) + L-tyrosine zwitterion <-> L-arogenate(1-) + NAD(+) in the intracellular. L-arogenate:NAD+ oxidoreductase (EC 1.3.1.43, 1.3.1.79), encoded by Ardh [OSTLU_119548].
- H2O + NAD(+) + L-phenylalanine <-> H(+) + NADH(2-) + NH4(+) + keto-phenylpyruvate in the intracellular. L-phenylalanine:NAD+ oxidoreductase (deaminating) (EC 1.4.1.20, 1.4.1.9), encoded by His8 [OSTLU_119523] or OSTLU_31597 or OSTLU_3820.
- H(+) + NADH(2-) + 3-Dehydroshikimate <-> shikimate + NAD(+) in the intracellular. shikimate:NAD+ 3-oxidoreductase (EC 1.1.1.-, 1.1.1.25, 1.1.1.282), encoded by OSTLU_39392.
- H(+) + 3-phosphoshikimate + ADP <-> ATP + shikimate in the intracellular. ATP:shikimate 3-phosphotransferase (EC 2.7.1.71), encoded by OSTLU_10503.
- H(+) + NADPH + 3-Dehydroshikimate <-> NADP(+) + shikimate in the intracellular. Shikimate:NADP+ 3-oxidoreductase (EC 1.1.1.25, 1.1.1.282), encoded by OSTLU_39392.
- 3-Dehydroshikimate + pyrroloquinoline quinol(3-) <-> pyrroloquinoline quinone + shikimate in the intracellular. Shikimate:pyrroloquinoline-quinone 3-oxidoreductase (EC 1.1.5.8, 1.1.99.25), encoded by OSTLU_39392.
- H2O + dioxygen + L-phenylalanine <-> NH4(+) + keto-phenylpyruvate + hydrogen peroxide in the intracellular. L-Phenylalanine:oxygen oxidoreductase (deaminating) (EC 1.4.3.2), encoded by His8 [OSTLU_119523] or OSTLU_31597 or OSTLU_3820.
- H2O + D-erythrose 4-phosphate(2-) + phosphoenolpyruvate <-> 7-phospho-2-dehydro-3-deoxy-D-arabino-heptonate + phosphate in the intracellular. Phosphoenolpyruvate:D-erythrose-4-phosphate C-(1-carboxyvinyl)transferase (phosphate hydrolysing, 2-carboxy-2-oxoethyl-forming) (EC 2.5.1.54, 4.1.2.15), encoded by OSTLU_40785.
- (-)-3-dehydroquinate + phosphate <-> 7-phospho-2-dehydro-3-deoxy-D-arabino-heptonate in the intracellular. 2-Dehydro-3-deoxy-D-arabino-heptonate 7-phosphate phosphate-lyase (cyclyzing) (EC 4.2.3.4, 4.6.1.3), encoded by OSTLU_38791.
- anthranilate + 5-phosphoribosyl diphosphate <-> diphosphate(3-) + N-(5-phosphonato-beta-D-ribosyl)anthranilate in the intracellular. N-(5-Phospho-D-ribosyl)anthranilate:pyrophosphate phosphoribosyl-transferase (EC 2.4.2.18), encoded by OSTLU_32105.
- N-(5-phosphonato-beta-D-ribosyl)anthranilate <-> 1-(2-carboxylatophenylamino)-1-deoxy-D-ribulose 5-phosphate(3-) in the intracellular. N-(5-Phospho-beta-D-ribosyl)anthranilate ketol-isomerase (EC 5.3.1.24), encoded by OSTLU_6627.
- H2O + 3-Dehydroshikimate <-> (-)-3-dehydroquinate in the intracellular. 3-Dehydroquinate hydro-lyase (EC 4.2.1.10), encoded by OSTLU_39392.

Genes: OSTLU_3820, OSTLU_31597, OSTLU_89248, His8, OSTLU_32688, OSTLU_49484, OSTLU_40785, OSTLU_29930, OSTLU_32358, OSTLU_6627, OSTLU_32105, TRPG, OSTLU_87709, OSTLU_16515, OSTLU_13638, OSTLU_43874, OSTLU_10503, OSTLU_39392, OSTLU_38791, Ardh